Riboflavin metabolism - Styela clava (leathery sea squirt)
KEGG pathway sclv00740
Organism: Styela clava (leathery sea squirt) (Eukaryotes > Animals > other Chordates > Tunicates)
Derived from the reference map by orthology, which does not show that the pathway is active here.
Class: Metabolism > Metabolism of cofactors and vitamins

Reactions
Riboflavin => FMN. ATP + Riboflavin <=> ADP + FMN (R00549, EC 2.7.1.26). Catalysed by riboflavin kinase: 120339047.
FMN => FAD. ATP + FMN <=> Diphosphate + FAD (R00161, EC 2.7.7.2). Catalysed by FAD synthetase: 120346440.
FMN => Riboflavin. FMN + H2O <=> Riboflavin + Orthophosphate (R00548, EC 3.1.3.2). Catalysed by tartrate-resistant acid phosphatase type 5: 120331213; low molecular weight phosphotyrosine protein phosphatase: 120332579, 120341004; lysosomal acid phosphatase: 120346030.
Riboflavin => Reduced riboflavin. Reduced riboflavin + NADP+ <=> Riboflavin + NADPH + H+ (R05707, EC 1.5.1.30). Catalysed by biliverdin reductase / flavin reductase: 120347803, 120347819, 120347831, 120347846, 120347854, 120347866.
FAD => FMN. FAD + H2O <=> AMP + FMN (R00160, EC 3.6.1.9). Catalysed by ectonucleotide pyrophosphatase/phosphodiesterase family member 1/3: 120333394, 120340932, 120341153, 120341301.
FAD => FADH2. FAD + NADPH + H+ <=> FADH2 + NADP+ (R09520, EC 1.5.1.30). Catalysed by biliverdin reductase / flavin reductase: 120347803, 120347819, 120347831, 120347846, 120347854, 120347866.
